# Pcdhb9
Organism: Mus musculus (translated from human by orthology)
Evidence: text mining, prediction, high-throughput screens or automatic expansion of pathway diagrams; not curated as such by hand
Identifier: E9Q5G2

Text-mined or predicted regulation:
- Transcription factors without a cited paper, each regulates transcription of Pcdhb9: Foxa1, Tfap2c [PAZAR, DoRothEA confidence D]